Organism: Pandoraea morbifera. Proteins placed by automatic annotation (unreviewed entries).

Sub-pathway: 1,4-dihydroxy-2-naphthoate from chorismate
Step 6 of 7: 1,4-dihydroxy-2-naphthoyl-CoA synthase (EC 4.1.3.36). Genes: menB (PMO31116_04305, A0A5E4Y8F4)
  2-succinylbenzoyl-CoA + H(+) = 1,4-dihydroxy-2-naphthoyl-CoA + H2O [RHEA:26562]

Pathway: 1,4-dihydroxy-2-naphthoate biosynthesis (quinol/quinone metabolism) in Pandoraea morbifera.
